Organism: Thellungiella parvula
Source: PlantRegMap
Method: promoter scan with the factor's binding motif, no further support

Genes with the motif in their promoter (80):
Tp1g00970, Tp1g04470, Tp1g11130, Tp1g14320, Tp1g16300, Tp1g19110, Tp1g19580, Tp1g20560, Tp1g20990, Tp1g26350, Tp1g27470, Tp1g28530, Tp1g32930, Tp1g34360, Tp2g06030, Tp2g13700, Tp2g15870, Tp2g17390, Tp2g19210, Tp2g19240, Tp2g20810, Tp2g22170, Tp2g24600, Tp2g29380, Tp3g00960,
Tp3g01070, Tp3g02120, Tp3g03170, Tp3g10360, Tp3g12670, Tp3g13060, Tp3g14950, Tp3g21150, Tp3g22860, Tp3g29760, Tp3g32220, Tp4g03060, Tp4g15830, Tp4g18070, Tp4g19560, Tp4g19570, Tp4g29660, Tp5g00210, Tp5g03730, Tp5g03930, Tp5g09920, Tp5g11410, Tp5g26870, Tp5g27240, Tp5g29300,
Tp5g30160, Tp5g30690, Tp5g32660, Tp6g02420, Tp6g05700, Tp6g05870, Tp6g06950, Tp6g08980, Tp6g13280, Tp6g16110, Tp6g16170, Tp6g17050, Tp6g19840, Tp6g24460, Tp6g25480, Tp6g25960, Tp6g32030, Tp6g32040, Tp6g35690, Tp6g36730, Tp6g37600, Tp6g37930, Tp7g01920, Tp7g15810, Tp7g20130,
Tp7g20170, Tp7g20980, Tp7g29650, Tp7g31900, Tp7g33510

Regulon: Tp5g33070 targets
